One subsystem of EMBL GEMs Thiohalospira halophila DSM 15071 HL3, a genome-scale metabolic model of Thiohalospira halophila DSM 15071 HL3: 24 reactions and 23 genes.
The model file names no subsystems; reactions are grouped by the subsystem or pathway that their identifiers have in BiGG, VMH, KEGG or MetaCyc, so a group may be only a fragment of its pathway.

1. Acetylornithine deacetylase, EC 3.5.1.16
   N2-Acetyl-L-ornithine + H2O → Acetate + Ornithine  (cytosol)

2. Ornithine carbamoyltransferase, EC 2.1.3.3
   Carbamoyl phosphate + Ornithine ⇌ L-Citrulline + H+ + Phosphate  (cytosol)
   Genes: WP_093427671.1

3. Argininosuccinate synthase, EC 6.3.4.5
   L-Aspartate + ATP + L-Citrulline → AMP + N(omega)-(L-Arginino)succinate + H+ + Diphosphate  (cytosol)
   Genes: WP_093427687.1

4. Argininosuccinate lyase, EC 4.3.2.1
   N(omega)-(L-Arginino)succinate ⇌ L-Arginine + Fumarate  (cytosol)
   Genes: WP_093428131.1

5. Arginine decarboxylase, EC 4.1.1.19
   L-Arginine + H+ → Agmatine + CO2  (cytosol)
   Genes: WP_093429124.1

6. Acetylornithine transaminase, EC 2.6.1.11
   N2-Acetyl-L-ornithine + 2-Oxoglutarate ⇌ N-Acetyl-L-glutamate 5-semialdehyde + L-Glutamate  (cytosol)
   Genes: WP_093427672.1

7. N-acetyl-g-glutamyl-phosphate reductase, EC 1.2.1.38
   N-Acetyl-L-glutamate 5-semialdehyde + Nicotinamide adenine dinucleotide phosphate + Phosphate ⇌ N-Acetyl-L-glutamyl 5-phosphate + H+ + Nicotinamide adenine dinucleotide phosphate - reduced  (cytosol)
   Genes: WP_093428834.1

8. N-acetylglutamate synthase, EC 2.3.1.1
   Acetyl-CoA + L-Glutamate → N-Acetyl-L-glutamate + Coenzyme A + H+  (cytosol)
   Genes: WP_093427909.1 or WP_093428386.1

9. Acetylglutamate kinase, EC 2.7.2.8
   N-Acetyl-L-glutamate + ATP → N-Acetyl-L-glutamyl 5-phosphate + ADP  (cytosol)
   Genes: WP_093428361.1

10. Glutamate 5-kinase, EC 2.7.2.11
   ATP + L-Glutamate → ADP + L-Glutamate 5-phosphate  (cytosol)
   Genes: WP_093427597.1

11. Glutamate-5-semialdehyde dehydrogenase, EC 1.2.1.41
   L-Glutamate 5-phosphate + H+ + Nicotinamide adenine dinucleotide phosphate - reduced → L-Glutamate 5-semialdehyde + Nicotinamide adenine dinucleotide phosphate + Phosphate  (cytosol)
   Genes: WP_093428016.1

12. L-glutamate 5-semialdehyde dehydratase (spontaneous)
   L-Glutamate 5-semialdehyde → 1-Pyrroline-5-carboxylate + H+ + H2O  (cytosol)
   Genes: none (spontaneous)

13. Pyrroline-5-carboxylate reductase, EC 1.5.1.2
   1-Pyrroline-5-carboxylate + 2 H+ + Nicotinamide adenine dinucleotide phosphate - reduced → Nicotinamide adenine dinucleotide phosphate + L-Proline  (cytosol)
   Genes: WP_093428350.1

14. Adenosylmethionine decarboxylase, EC 4.1.1.50
   S-Adenosyl-L-methionine + H+ → S-Adenosylmethioninamine + CO2  (cytosol)
   Genes: WP_093428189.1

15. Spermidine synthase, EC 2.5.1.16
   S-Adenosylmethioninamine + Putrescine → 5-Methylthioadenosine + H+ + Spermidine  (cytosol)
   Genes: WP_093427203.1 or WP_093427815.1 or WP_093429125.1

16. 5  methylthioadenosine phosphorylase, EC 2.4.2.28
   5-Methylthioadenosine + Phosphate → Adenine + 5-Methylthio-5-deoxy-D-ribose 1-phosphate  (cytosol)
   Genes: WP_093427205.1

17. 5-methylthioribose-1-phosphate isomerase, EC 5.3.1.23
   5-Methylthio-5-deoxy-D-ribose 1-phosphate ⇌ 5-Methylthio-5-deoxy-D-ribulose 1-phosphate  (cytosol)
   Genes: WP_093427360.1

18. 5-Methylthio-5-deoxy-D-ribulose 1-phosphate dehydratase, EC 4.2.1.109
   5-Methylthio-5-deoxy-D-ribulose 1-phosphate → H2O + 2,3-diketo-5-methylthio-1-phosphopentane  (cytosol)

19. 2 3 diketo 5 methylthio 1 phosphopentane degradation reaction
   3 H2O + 2,3-diketo-5-methylthio-1-phosphopentane → Formate + 6 H+ + Phosphate + 2-keto-4-methylthiobutyrate  (cytosol)

20. Aminopeptidase (pro-gly)
   H2O + L-Prolinylglycine → Glycine + L-Proline  (cytosol)
   Genes: WP_093427664.1 or WP_093427745.1

21. Arginine decarboxylase, EC 4.1.1.19
   L-Arginine + H+ → Agmatine + CO2  (periplasm)
   Genes: WP_093429124.1

22. Carbamoyl-phosphate synthase (glutamine-hydrolysing), EC 6.3.5.5
   2 ATP + L-Glutamine + H2O + Bicarbonate → 2 ADP + Carbamoyl phosphate + L-Glutamate + 2 H+ + Phosphate  (cytosol)
   Genes: WP_093429076.1 or WP_093429077.1 or (WP_093429076.1 and WP_093429077.1)

23. Succinate-semialdehyde dehydrogenase (NAD), EC 1.2.1.24
   H2O + Nicotinamide adenine dinucleotide + Succinic semialdehyde → 2 H+ + Nicotinamide adenine dinucleotide - reduced + Succinate  (cytosol)
   Genes: WP_093427654.1

24. Succinate-semialdehyde dehydrogenase (NADP), EC 1.2.1.79
   H2O + Nicotinamide adenine dinucleotide phosphate + Succinic semialdehyde → 2 H+ + Nicotinamide adenine dinucleotide phosphate - reduced + Succinate  (cytosol)
   Genes: WP_093427654.1

Subsystem: Arginine and proline metabolism